MapMan bin: Cell wall organisation > hemicellulose > xylan > modification and degradation > O-acetyltransferase (RWA)
Species: Vaccinium macrocarpon
Database: MapMan bin assignment (PLAZA 5.0)
Identifier: 21.2.2.2.1
Parent bin: Cell wall organisation > hemicellulose > xylan > modification and degradation

Genes assigned to this bin (4):
vmacro09711 vmacro12164 vmacro07959 vmacro09712
